# Viral life cycle - HIV-1 - Yersinia pseudotuberculosis IP 31758 (serotype O:1b)
KEGG pathway ypi03250
Organism: Yersinia pseudotuberculosis IP 31758 (serotype O:1b) (Prokaryotes > Bacteria > Enterobacteria > Yersinia)
Genes are placed on KEGG's reference pathway by orthology. The organism may not use every step.
Class: Genetic Information Processing > Information processing in viruses

Genes
ppiA (YpsIP31758_3950): peptidyl-prolyl cis-trans isomerase A [K03767; EC 5.2.1.8]
